2-deoxy-D-ribose 1-phosphate degradation in Paenibacillus albus

Class: Carbohydrate degradation. Proteins placed by automatic annotation (unreviewed entries).

Sub-pathway: D-glyceraldehyde 3-phosphate and acetaldehyde from 2-deoxy-alpha-D-ribose 1-phosphate
Step 2 of 2: deoxyribose-phosphate aldolase (EC 4.1.2.4). Genes: deoC (EJC50_08360, A0A3Q8X424)
  2-deoxy-D-ribose 5-phosphate = D-glyceraldehyde 3-phosphate + acetaldehyde [RHEA:12821]
